A KEGG organism pathway
Organism: Mycoplasmopsis columbina (Prokaryotes > Bacteria > Mycoplasmatota > Mycoplasmopsis)
Projected from a reference pathway through KEGG orthologs, so not all of it need apply to this organism.
Only part of this genome's gene assignments is listed here.

## Genes
- eno (NCTC10178_00437): enolase 1/2/3 [K01689; EC 4.2.1.11]
- dnaK (NCTC10178_00500): molecular chaperone DnaK [K04043]
- vacB (NCTC10178_00586): ribonuclease R [K12573; EC 3.1.13.1]
- rnjB (NCTC10178_00416): ribonuclease J [K12574; EC 3.1.-.-]
- rnjA (NCTC10178_00555): ribonuclease J [K12574; EC 3.1.-.-]

Name of this pathway: RNA degradation - Mycoplasmopsis columbina
KEGG pathway mcom03018
Class: Genetic Information Processing > Folding, sorting and degradation

The correct processing, quality control and turnover of cellular RNA molecules are critical to many aspects in the expression of genetic information. In eukaryotes, two major pathways of mRNA decay exist and both pathways are initiated by poly(A) shortening of the mRNA. In the 5' to 3' pathway, this is followed by decapping which then permits the 5' to 3' exonucleolytic degradation of transcripts. In the 3' to 5' pathway, the exosome, a large multisubunit complex, plays a key role. The exosome exists in archaeal cells, too. In bacteria, endoribonuclease E, a key enzyme involved in RNA decay and processing, organizes a protein complex called degradosome. RNase E or R interacts with the phosphate-dependent exoribonuclease polynucleotide phosphorylase, DEAD-box helicases, and additional factors in the RNA-degrading complex.
